A KEGG organism pathway
Organism: Enterocloster clostridioformis (Prokaryotes > Bacteria > Clostridia > Enterocloster)
Derived from the reference map by orthology, which does not show that the pathway is active here.
Only part of this genome's gene assignments is listed here.

[Reaction sequence 1 (genes listed for only part of it)]
1) D-Glucose 1-phosphate => dTDP-glucose. dTTP + D-Glucose 1-phosphate <=> Diphosphate + dTDP-glucose (R02328, EC 2.7.7.24). Catalysed by glucose-1-phosphate thymidylyltransferase: rfbA (QMP25_26005).
2) dTDP-glucose => dTDP-4-oxo-6-deoxy-D-glucose. dTDP-glucose <=> dTDP-4-oxo-6-deoxy-D-glucose + H2O (R06513, EC 4.2.1.46). Catalysed by dTDP-glucose 4,6-dehydratase: rfbB (QMP25_26000).
3) dTDP-4-oxo-6-deoxy-D-glucose <=> dTDP-4-dehydro-beta-L-rhamnose (R06514, EC 5.1.3.13). Catalysed by dTDP-4-dehydrorhamnose 3,5-epimerase: rfbC (QMP25_25875).
4) dTDP-4-dehydro-beta-L-rhamnose => dTDP-L-rhamnose. Reaction R02777.

[Reaction sequence 2 (genes listed for only part of it)]
1) D-Glucose 1-phosphate <=> CDP-glucose. CTP + D-Glucose 1-phosphate <=> Diphosphate + CDP-glucose (R00956, EC 2.7.7.33). Catalysed by glucose-1-phosphate cytidylyltransferase: rfbF (QMP25_25710).
2) CDP-glucose => CDP-4-dehydro-6-deoxy-D-glucose. CDP-glucose <=> CDP-4-dehydro-6-deoxy-D-glucose + H2O (R02426, EC 4.2.1.45). Catalysed by CDP-glucose 4,6-dehydratase: rfbG (QMP25_25700).
3) CDP-4-dehydro-6-deoxy-D-glucose => CDP-4-dehydro-3,6-dideoxy-D-glucose. CDP-4-dehydro-3,6-dideoxy-D-glucose + NAD+ + H2O <=> CDP-4-dehydro-6-deoxy-D-glucose + NADH + H+ (R03391, EC 1.17.1.1). Catalysed by CDP-4-dehydro-6-deoxyglucose reductase, E1: rfbH (QMP25_25695). Alternatively: CDP-4-dehydro-3,6-dideoxy-D-glucose + NADP+ + H2O <=> CDP-4-dehydro-6-deoxy-D-glucose + NADPH + H+ (R03392, EC 1.17.1.1). Catalysed by CDP-4-dehydro-6-deoxyglucose reductase, E1: rfbH.
4) CDP-4-dehydro-3,6-dideoxy-D-glucose => CDP-abequose. Reaction R08711.

[Further reactions]
D-glycero-beta-D-manno-Heptose 1,7-bisphosphate => D-glycero-beta-D-manno-Heptose 1-phosphate. D-glycero-beta-D-manno-Heptose 1,7-bisphosphate + H2O <=> D-glycero-beta-D-manno-Heptose 1-phosphate + Orthophosphate (R05647, EC 3.1.3.82). Catalysed by D-glycero-D-manno-heptose 1,7-bisphosphate phosphatase: gmhB (QMP25_25740).
D-glycero-alpha-D-manno-Heptose 1,7-bisphosphate => D-glycero-alpha-D-manno-Heptose 1-phosphate. D-glycero-alpha-D-manno-Heptose 1,7-bisphosphate + H2O <=> D-glycero-alpha-D-manno-Heptose 1-phosphate + Orthophosphate (R09771, EC 3.1.3.83). Catalysed by D-glycero-D-manno-heptose 1,7-bisphosphate phosphatase: gmhB.
GDP-mannose => GDP-4-dehydro-6-deoxy-D-mannose. GDP-mannose <=> GDP-4-dehydro-6-deoxy-D-mannose + H2O (R00888, EC 4.2.1.47). Catalysed by GDPmannose 4,6-dehydratase: gmd (QMP25_33385).
N-Acetylneuraminate => N-Acetyl-D-mannosamine. N-Acetylneuraminate <=> N-Acetyl-D-mannosamine + Pyruvate (R01811, EC 4.1.3.3). Catalysed by N-acetylneuraminate lyase: QMP25_26030.

The pathway described above: O-Antigen nucleotide sugar biosynthesis - Enterocloster clostridioformis
KEGG pathway eclf00541
Class: Metabolism > Glycan biosynthesis and metabolism

[Modules complete in this genome]
dTDP-L-Rha biosynthesis, Glc-1P => dTDP-L-Rha (M00793)
